Threonine and Lysine Metabolism in Lactobacillus nagelii DSM 13675
Subsystem of EMBL GEMs Lactobacillus nagelii DSM 13675, a genome-scale metabolic model of Lactobacillus nagelii DSM 13675. It holds 12 reactions and 11 genes.
The model file names no subsystems; reactions are grouped by the subsystem or pathway that their identifiers have in BiGG, VMH, KEGG or MetaCyc, so a group may be only a fragment of its pathway.

reaction | equation | compartment | EC | gene rule | PMID
ASPK: Aspartate kinase | L-Aspartate + ATP ⇌ 4-Phospho-L-aspartate + ADP | cytosol | 2.7.2.4 | dapG | -
ATHRDHr: L-allo-threonine dehydrogenase | L-Allo-threonine + NADP+ ⇌ L-2-Amino-3-oxobutanoate + H+ + NADPH | cytosol | 1.1.1.381 | - | -
HSDy: Homoserine dehydrogenase (NADPH) | L-Homoserine + NADP+ ⇌ L-Aspartate 4-semialdehyde + H+ + NADPH | cytosol | 1.1.1.3 | G6O73_RS09750 | -
DHDPS: Dihydrodipicolinate synthase | L-Aspartate 4-semialdehyde + Pyruvate → 2,3-Dihydrodipicolinate + H+ + 2 H2O | cytosol | - | G6O73_RS00435 or dapA | -
DHDPRy: Dihydrodipicolinate reductase (NADPH) | 2,3-Dihydrodipicolinate + H+ + NADPH → NADP+ + 2,3,4,5-Tetrahydrodipicolinate | cytosol | 1.3.1.26 | dapB | -
THDPS: Tetrahydrodipicolinate succinylase | H2O + Succinyl-CoA + 2,3,4,5-Tetrahydrodipicolinate → CoA + N-Succinyl-2-L-amino-6-oxoheptanedioate | cytosol | 2.3.1.117 | - | -
SDPTA: Succinyldiaminopimelate transaminase | 2-Oxoglutarate + N-Succinyl-LL-2,6-diaminoheptanedioate ⇌ L-Glutamate + N-Succinyl-2-L-amino-6-oxoheptanedioate | cytosol | 2.6.1.17 | - | -
HSK: Homoserine kinase | ATP + L-Homoserine → ADP + H+ + O-Phospho-L-homoserine | cytosol | 2.7.1.39 | thrB | -
THRS: Threonine synthase | H2O + O-Phospho-L-homoserine → Phosphate + L-Threonine | cytosol | 4.2.3.1 | thrC | -
SDPDS: Succinyl-diaminopimelate desuccinylase | H2O + N-Succinyl-LL-2,6-diaminoheptanedioate → LL-2,6-Diaminoheptanedioate + Succinate | cytosol | 3.5.1.18 | G6O73_RS10810 or G6O73_RS04775 | -
DAPE: Diaminopimelate epimerase | LL-2,6-Diaminoheptanedioate ⇌ Meso-2,6-Diaminoheptanedioate | cytosol | 5.1.1.7 | dapF | -
DAPDC: Diaminopimelate decarboxylase | Meso-2,6-Diaminoheptanedioate + H+ → CO2 + L-Lysine | cytosol | 4.1.1.20 | lysA | -

Genes: dapG, lysA, dapF, dapB, G6O73_RS00435, dapA, G6O73_RS09750, thrB, G6O73_RS10810, G6O73_RS04775, thrC